L-phenylalanine degradation in Thelazia callipaeda

Class: Amino-acid degradation. Proteins placed by automatic annotation (unreviewed entries).

Sub-pathway: acetoacetate and fumarate from L-phenylalanine
Step 2 of 6: tyrosine transaminase (EC 2.6.1.5); aromatic-amino-acid transaminase (EC 2.6.1.57). Genes: TCLT_LOCUS6129 (A0A0N5D035)
  L-tyrosine + 2-oxoglutarate = 3-(4-hydroxyphenyl)pyruvate + L-glutamate [RHEA:15093]
